Mitotic G1 phase and G1/S transition

Organism: Mus musculus
Source: Reactome R-MMU-453279

Inferred computationally, by protein orthology, from the curated human pathway; names of forms and residue numbers follow that pathway's proteins.

Parent pathway: Cell Cycle, Mitotic
Child pathways:
- G1 Phase (followed by: G1/S Transition)
- G1/S Transition
- G0 and Early G1

Evidence (PubMed): 7859739, 23842645, 8497257, 9508775, 1828392, 1828394, 8741839, 1828393, 9448290, 11719808, 8078588, 8246996, 8001816, 9724731, 17244524, 15838516, 9190208, 10773440, 8259215

Genes (sub-pathways included) (121): Abl1, Adrm1, Akt1, Akt2, Akt3, Cables1, Ccna1, Ccna2, Ccnd1, Ccnd2, Ccnd3, Ccne1, Ccne2, Ccnh, Cdc25a, Cdc45, Cdc6, Cdc7, Cdk2, Cdk4, Cdk6, Cdk7, Cdkn1a, Cdkn1b, Cdkn1c, Cdkn2b, Cdt1, Cks1b, Cul1, Dbf4, Dyrk1a, E2f1, E2f2, E2f3, E2f4, E2f5, Gmnn, Hdac1, Jak2, Lin37, Lin52, Lin54, Lin9, Lyn, Mcm10, Mcm2, Mcm3, Mcm4, Mcm5, Mcm6, Mcm7, Mcm8, Mnat1, Orc1, Orc2, Orc3, Orc4, Orc5, Orc6, Pola1, Pola2, Pole, Pole2, Pole3, Pole4, Ppp2ca, Ppp2cb, Ppp2r1a, Ppp2r1b, Ppp2r2a, Ppp2r3d, Prim1, Prim2, Psma1, Psma2, Psma3, Psma4, Psma5, Psma6, Psma7, Psmb1, Psmb2, Psmb3, Psmb4, Psmb5, Psmb6, Psmb7, Psmc1, Psmc2, Psmc3, Psmc4, Psmc5, Psmc6, Psmd1, Psmd11, Psmd12, Psmd13, Psmd14, Psmd2, Psmd3, Psmd6, Psmd7, Psmd8, Ptk6, Rb1, Rbbp4, Rbl1, Rbl2, Rpa1, Rpa2, Rpa3, Rps27a, Skp1, Skp2, Src, Tfdp1, Tfdp2, Uba52, Ubb, Ubc, Wee1